Pathway: Riboflavin metabolism - Pseudomonas bubulae
KEGG pathway pbub00740
Organism: Pseudomonas bubulae (Prokaryotes > Bacteria > other Gammaproteobacteria > Pseudomonas)
Genes are placed on KEGG's reference pathway by orthology. The organism may not use every step.
Only part of this genome's gene assignments is listed here.
Class: Metabolism > Metabolism of cofactors and vitamins

## Reactions
  GTP => 2,5-Diamino-6-(5-phospho-D-ribosylamino)pyrimidin-4(3H)-one. GTP + 4 H2O <=> Formate + 2,5-Diamino-6-(5-phospho-D-ribosylamino)pyrimidin-4(3H)-one + 2 Orthophosphate (R00425, EC 3.5.4.25). Catalysed by GTP cyclohydrolase II: ribA (V6B39_06765), ribA (V6B39_22135); 3,4-dihydroxy 2-butanone 4-phosphate synthase / GTP cyclohydrolase II: ribBA (V6B39_06745).
  2,5-Diamino-6-(5-phospho-D-ribosylamino)pyrimidin-4(3H)-one => 5-Amino-6-(5'-phosphoribosylamino)uracil. 2,5-Diamino-6-(5-phospho-D-ribosylamino)pyrimidin-4(3H)-one + H2O <=> 5-Amino-6-(5'-phosphoribosylamino)uracil + Ammonia (R03459, EC 3.5.4.26). Catalysed by diaminohydroxyphosphoribosylaminopyrimidine deaminase / 5-amino-6-(5-phosphoribosylamino)uracil reductase: ribD (V6B39_06735).
  5-Amino-6-(5'-phosphoribosylamino)uracil => 5-Amino-6-(5'-phospho-D-ribitylamino)uracil. 5-Amino-6-(5'-phospho-D-ribitylamino)uracil + NADP+ <=> 5-Amino-6-(5'-phosphoribosylamino)uracil + NADPH + H+ (R03458, EC 1.1.1.193). Catalysed by diaminohydroxyphosphoribosylaminopyrimidine deaminase / 5-amino-6-(5-phosphoribosylamino)uracil reductase: ribD.
  D-Ribulose 5-phosphate => L-3,4-Dihydroxybutan-2-one 4-phosphate. D-Ribulose 5-phosphate <=> L-3,4-Dihydroxybutan-2-one 4-phosphate + Formate (R07281, EC 4.1.99.12). Catalysed by 3,4-dihydroxy 2-butanone 4-phosphate synthase / GTP cyclohydrolase II: ribBA.
  FMN => Riboflavin. FMN + H2O <=> Riboflavin + Orthophosphate (R00548, EC 3.1.3.2). Catalysed by 4-phytase / acid phosphatase: V6B39_21030.
  Reduced FMN => Dimethylbenzimidazole. Reduced FMN + Oxygen <=> Dimethylbenzimidazole + D-Erythrose 4-phosphate + H2O (R09083, EC 1.13.11.79). Catalysed by 5,6-dimethylbenzimidazole synthase: bluB (V6B39_10110).
  Dimethylallyl phosphate + Reduced FMN => Prenylated FMNH2. Dimethylallyl phosphate + Reduced FMN <=> Prenylated FMNH2 + Orthophosphate (R11225, EC 2.5.1.129). Catalysed by flavin prenyltransferase: ubiX (V6B39_06940).
  FMN => Reduced FMN. Reduced FMN + NADP+ <=> FMN + NADPH + H+ (R05706, EC 1.5.1.38). Catalysed by FMN reductase: ssuE (V6B39_04145).
  Dimethylallyl diphosphate => Dimethylallyl phosphate. Dimethylallyl diphosphate + H2O <=> Dimethylallyl phosphate + Orthophosphate (R12896, EC 3.6.1.-). Catalysed by ADP-ribose diphosphatase: V6B39_01815.

## Modules complete in this genome
  Riboflavin biosynthesis, plants and bacteria, GTP => riboflavin/FMN/FAD (M00125)
